Pathway: Glycerophospholipid metabolism - Pseudomonas siliginis
KEGG pathway psii00564
Organism: Pseudomonas siliginis (Prokaryotes > Bacteria > other Gammaproteobacteria > Pseudomonas)
Projected from a reference pathway through KEGG orthologs, so not all of it need apply to this organism.
Only part of this genome's gene assignments is listed here.
Class: Metabolism > Lipid metabolism

## Phosphatidylethanolamine (PE) biosynthesis, PA => PS => PE (module M00093, complete in this genome)
(1) Phosphatidate => CDP-diacylglycerol. Reaction R01799.
(2) CDP-diacylglycerol => Phosphatidylserine. CDP-diacylglycerol + L-Serine <=> CMP + Phosphatidylserine (R01800, EC 2.7.8.8). Catalysed by CDP-diacylglycerol---serine O-phosphatidyltransferase: pssA (NF676_13890); CDP-diacylglycerol---serine O-phosphatidyltransferase: pssA (NF676_22850).
(3) Phosphatidylserine => Phosphatidylethanolamine. Phosphatidylserine <=> Phosphatidylethanolamine + CO2 (R02055, EC 4.1.1.65). Catalysed by phosphatidylserine decarboxylase: asd (NF676_03200).

## Further reactions
- sn-Glycerol 3-phosphate => 1-Acyl-sn-glycerol 3-phosphate. sn-Glycerol 3-phosphate + Acyl-CoA <=> 1-Acyl-sn-glycerol 3-phosphate + CoA (R00851, EC 2.3.1.15). Catalysed by glycerol-3-phosphate O-acyltransferase: plsB (NF676_05930).
- sn-Glycerol 3-phosphate => 1-Acyl-sn-glycerol 3-phosphate. Acyl phosphate + sn-Glycerol 3-phosphate <=> 1-Acyl-sn-glycerol 3-phosphate + Orthophosphate (R12241, EC 2.3.1.275). Catalysed by acyl phosphate:glycerol-3-phosphate acyltransferase: plsY (NF676_24660).
- Ethanolamine <=> Acetaldehyde. Ethanolamine <=> Acetaldehyde + Ammonia (R00749, EC 4.3.1.7). Catalysed by ethanolamine ammonia-lyase small subunit: eutC (NF676_23845).
- CDP-diacylglycerol => Phosphatidylglycerophosphate. CDP-diacylglycerol + sn-Glycerol 3-phosphate <=> CMP + Phosphatidylglycerophosphate (R01801, EC 2.7.8.5). Catalysed by CDP-diacylglycerol---glycerol-3-phosphate 3-phosphatidyltransferase: pgsA (NF676_12560).
- Phosphatidylglycerol => Cardiolipin. 2 Phosphatidylglycerol <=> Cardiolipin + Glycerol (R07390, EC 2.7.8.-). Catalysed by cardiolipin synthase A/B: clsB (NF676_24080), cls (NF676_27315).
- CDP-diacylglycerol => Phosphatidylcholine. CDP-diacylglycerol + Choline <=> CMP + Phosphatidylcholine (R05794, EC 2.7.8.24). Catalysed by phosphatidylcholine synthase: NF676_16205.

## Modules complete in this genome
- Phosphatidylethanolamine (PE) biosynthesis, PA => PS => PE (M00093)
